5-methoxycarbonylmethyl-2-thiouridine-tRNA biosynthesis in Smittium simulii

Class: tRNA modification. Proteins placed by automatic annotation (unreviewed entries).

Other members. Genes: BB561_004357 (A0A2T9YGT6), NCS2 (BB561_003803, A0A2T9YJH9), BB561_001981 (A0A2T9YS34), BB561_001920 (A0A2T9YSE5), BB561_000781 (A0A2T9YXQ6), BB561_000574 (A0A2T9YYH7), UBA4 (BB561_000355, A0A2T9YZH6), URM1 (BB561_000105, A0A2T9Z0L6)
